A KEGG organism pathway
Organism: Olsenella uli (Prokaryotes > Bacteria > Actinomycetota > Olsenella)
Projected from a reference pathway through KEGG orthologs, so not all of it need apply to this organism.

Reactions
- D-Fructose 6-phosphate <=> D-Mannose 6-phosphate. D-Mannose 6-phosphate <=> D-Fructose 6-phosphate (R00772, EC 5.3.1.8). Catalysed by mannose-6-phosphate isomerase: Olsu_0774.
- D-Fructose => D-Fructose 6-phosphate. ATP + D-Fructose <=> ADP + D-Fructose 6-phosphate (R00760, EC 2.7.1.4). Catalysed by fructokinase: Olsu_0434.
- D-Fructose 6-phosphate => D-Fructose 1,6-bisphosphate. ATP + D-Fructose 6-phosphate <=> ADP + D-Fructose 1,6-bisphosphate (R00756, EC 2.7.1.11). Catalysed by ATP-dependent phosphofructokinase / diphosphate-dependent phosphofructokinase: Olsu_0493, Olsu_1178.
- D-Fructose 1,6-bisphosphate => D-Fructose 6-phosphate. D-Fructose 1,6-bisphosphate + H2O <=> D-Fructose 6-phosphate + Orthophosphate (R00762, EC 3.1.3.11). Catalysed by fructose-1,6-bisphosphatase III: Olsu_1042.
- D-Fructose 6-phosphate <=> D-Fructose 1,6-bisphosphate. Diphosphate + D-Fructose 6-phosphate <=> Orthophosphate + D-Fructose 1,6-bisphosphate (R00764, EC 2.7.1.90). Catalysed by ATP-dependent phosphofructokinase / diphosphate-dependent phosphofructokinase: Olsu_0493, Olsu_1178.
- D-Fructose 1,6-bisphosphate <=> D-Glyceraldehyde 3-phosphate. D-Fructose 1,6-bisphosphate <=> Glycerone phosphate + D-Glyceraldehyde 3-phosphate (R01068, EC 4.1.2.13). Catalysed by fructose-bisphosphate aldolase, class II: Olsu_0682, Olsu_0112, Olsu_0063, Olsu_0672.
- D-Glyceraldehyde 3-phosphate <=> Glycerone phosphate (R01015, EC 5.3.1.1). Catalysed by triosephosphate isomerase (TIM): Olsu_0106, Olsu_1268.
- D-Fructose 1-phosphate <=> Glycerone phosphate + D-Glyceraldehyde (R02568, EC 4.1.2.13). Catalysed by fructose-bisphosphate aldolase, class II: Olsu_0682, Olsu_0112, Olsu_0063, Olsu_0672.
- D-Fructose 1-phosphate => D-Fructose 1,6-bisphosphate. ATP + D-Fructose 1-phosphate <=> ADP + D-Fructose 1,6-bisphosphate (R13203, EC 2.7.1.56). Catalysed by 1-phosphofructokinase: Olsu_0363, Olsu_0777.
- D-Fructose => D-Fructose 1-phosphate. Protein N(pi)-phospho-L-histidine + D-Fructose <=> Protein histidine + D-Fructose 1-phosphate (R03232, EC 2.7.1.202). Catalysed by fructose PTS system EIIA component: Olsu_0535; fructose PTS system EIIBC or EIIC component: Olsu_0534.
- D-Mannose => D-Mannose 6-phosphate. Protein N(pi)-phospho-L-histidine + D-Mannose <=> Protein histidine + D-Mannose 6-phosphate (R02630, EC 2.7.1.191). Catalysed by mannose PTS system EIIA component: Olsu_0667; mannose PTS system EIIAB component: Olsu_1119, Olsu_1278, Olsu_0668; mannose PTS system EIIC component: Olsu_0648, Olsu_0669, Olsu_1118, Olsu_1277, Olsu_1655; mannose PTS system EIID component: Olsu_0670, Olsu_1117, Olsu_1276, Olsu_1654.
- D-Allose 6-phosphate <=> D-Allulose 6-phosphate (R09030, EC 5.3.1.6). Catalysed by ribose 5-phosphate isomerase B: Olsu_0122.

Name of this pathway: Fructose and mannose metabolism - Olsenella uli
KEGG pathway ols00051
Class: Metabolism > Carbohydrate metabolism
